Organism: Didymella exigua CBS 183.55. Proteins placed by automatic annotation (unreviewed entries).

Sub-pathway: sirohydrochlorin from precorrin-2
Step 1 of 1: precorrin-2 dehydrogenase (EC 1.3.1.76). Genes: M421DRAFT_186423 (A0A6A5RF28)
  precorrin-2 + NAD(+) = sirohydrochlorin + NADH + 2 H(+) [RHEA:15613]

Pathway: siroheme biosynthesis (porphyrin-containing compound metabolism) in Didymella exigua CBS 183.55.
